Organism: Arabidopsis halleri
Source: AhalleriCyc enzyme list, placed on PMN pathways by enzyme name (computationally predicted pathway/genome database)

Reactions in order:
1. an acetoacetyl-[acp] + NADPH + H+ => a (3R)-3-hydroxybutanoyl-[acp] + NADP+ (EC 1.1.1.100)
   no enzyme is linked to this step in the database
2. a (3R)-3-hydroxybutanoyl-[acp] => H2O + a (2E)-but-2-enoyl-[acp] (EC 4.2.1.59)
   no enzyme is linked to this step in the database
3. a (2E)-but-2-enoyl-[acp] + NADPH + H+ => a butanoyl-[acp] + NADP+ (EC 1.3.1.39, 1.3.1.10)
   no enzyme is linked to this step in the database
4. a butanoyl-[acp] + a malonyl-[acp] + H+ => a 3-oxohexanoyl-[acp] + CO2 + a soluble [acyl-carrier protein] (EC 2.3.1.179, 2.3.1.41)
   no enzyme is linked to this step in the database
5. a 3-oxohexanoyl-[acp] + NADPH + H+ => a (3R)-3-hydroxyhexanoyl-[acp] + NADP+ (EC 1.1.1.100)
   no enzyme is linked to this step in the database
6. a (3R)-3-hydroxyhexanoyl-[acp] => a (2E)-hex-2-enoyl-[acp] + H2O (EC 4.2.1.59)
   no enzyme is linked to this step in the database
7. a (2E)-hex-2-enoyl-[acp] + NADPH + H+ => a hexanoyl-[acp] + NADP+ (EC 1.3.1.39, 1.3.1.10)
   no enzyme is linked to this step in the database
8. a hexanoyl-[acp] + a malonyl-[acp] + H+ => a 3-oxooctanoyl-[acp] + CO2 + a soluble [acyl-carrier protein] (EC 2.3.1.179, 2.3.1.41)
   no enzyme is linked to this step in the database
9. a 3-oxooctanoyl-[acp] + NADPH + H+ => a (3R)-3-hydroxyoctanoyl-[acp] + NADP+ (EC 1.1.1.100)
   no enzyme is linked to this step in the database
10. a (3R)-3-hydroxyoctanoyl-[acp] => a (2E)-oct-2-enoyl-[acp] + H2O (EC 4.2.1.59)
   no enzyme is linked to this step in the database
11. a (2E)-oct-2-enoyl-[acp] + NADPH + H+ => an octanoyl-[acp] + NADP+ (EC 1.3.1.39, 1.3.1.10)
   no enzyme is linked to this step in the database
12. an octanoyl-[acp] + a malonyl-[acp] + H+ => a 3-oxodecanoyl-[acp] + CO2 + a soluble [acyl-carrier protein] (EC 2.3.1.179, 2.3.1.41)
   no enzyme is linked to this step in the database
13. a 3-oxodecanoyl-[acp] + NADPH + H+ => a (3R)-3-hydroxydecanoyl-[acp] + NADP+ (EC 1.1.1.100)
   no enzyme is linked to this step in the database
14. a (3R)-3-hydroxydecanoyl-[acp] => a (2E)-dec-2-enoyl-[acp] + H2O (EC 4.2.1.59)
   no enzyme is linked to this step in the database
15. a (2E)-dec-2-enoyl-[acp] + NADPH + H+ => a decanoyl-[acp] + NADP+ (EC 1.3.1.104, 1.3.1.10, 1.3.1.39)
   no enzyme is linked to this step in the database
16. a decanoyl-[acp] + a malonyl-[acp] + H+ => a 3-oxododecanoyl-[acp] + CO2 + a soluble [acyl-carrier protein] (EC 2.3.1.179, 2.3.1.41)
   no enzyme is linked to this step in the database
17. a 3-oxododecanoyl-[acp] + NADPH + H+ => a (3R)-3-hydroxydodecanoyl-[acp] + NADP+ (EC 1.1.1.100)
   no enzyme is linked to this step in the database
18. a (3R)-3-hydroxydodecanoyl-[acp] => a (2E)-dodec-2-enoyl-[acp] + H2O (EC 4.2.1.59)
   no enzyme is linked to this step in the database
19. a (2E)-dodec-2-enoyl-[acp] + NADPH + H+ => a dodecanoyl-[acp] + NADP+ (EC 1.3.1.104, 1.3.1.10, 1.3.1.39)
   no enzyme is linked to this step in the database
20. a dodecanoyl-[acp] + a malonyl-[acp] + H+ => a 3-oxotetradecanoyl-[acp] + CO2 + a soluble [acyl-carrier protein] (EC 2.3.1.41, 2.3.1.179)
   no enzyme is linked to this step in the database
21. a 3-oxotetradecanoyl-[acp] + NADPH + H+ => a (3R)-3-hydroxytetradecanoyl-[acp] + NADP+ (EC 1.1.1.100)
   no enzyme is linked to this step in the database
22. a (3R)-3-hydroxytetradecanoyl-[acp] => a (2E)-tetradec-2-enoyl-[acp] + H2O (EC 4.2.1.59)
   no enzyme is linked to this step in the database
23. a (2E)-tetradec-2-enoyl-[acp] + NADPH + H+ => a myristoyl-[acp] + NADP+ (EC 1.3.1.104, 1.3.1.10, 1.3.1.39)
   no enzyme is linked to this step in the database
24. a myristoyl-[acp] + a malonyl-[acp] + H+ => a 3-oxohexadecanoyl-[acp] + CO2 + a soluble [acyl-carrier protein] (EC 2.3.1.179, 2.3.1.41)
   no enzyme is linked to this step in the database
25. a 3-oxohexadecanoyl-[acp] + NADPH + H+ => a (3R)-3-hydroxyhexadecanoyl-[acp] + NADP+ (EC 1.1.1.100)
   no enzyme is linked to this step in the database
26. a (3R)-3-hydroxyhexadecanoyl-[acp] => H2O + a (2E)-hexadec-2-enoyl-[acp] (EC 4.2.1.59)
   no enzyme is linked to this step in the database
27. a (2E)-hexadec-2-enoyl-[acp] + NADPH + H+ => a palmitoyl-[acp] + NADP+ (EC 1.3.1.104, 1.3.1.10, 1.3.1.39)
   no enzyme is linked to this step in the database
28. a palmitoyl-[acp] + H2O => palmitate + a soluble [acyl-carrier protein] + H+ (EC 3.1.2.14)
   enzyme: palmitoyl-[acyl-carrier-protein] hydrolase, encoded by Ah2G15840, Ah1G40590, Ah1G40610
29. palmitate + coenzyme A + ATP => palmitoyl-CoA + diphosphate + AMP (EC 6.2.1.3)
   enzyme: palmitate-CoA ligase, encoded by Ah49U00030, Ah6G30000, Ah6G36420, Ah2G29750, Ah7G17660, Ah3G01660, Ah4G37010, Ah4G37020, Ah3G32340, Ah1G47400

Genes (13): Ah2G15840, Ah1G40590, Ah1G40610, Ah49U00030, Ah6G30000, Ah6G36420, Ah2G29750, Ah7G17660, Ah3G01660, Ah4G37010, Ah4G37020, Ah3G32340, Ah1G47400

Pathway name: palmitate biosynthesis III

Identifier: PWY-8279
Pathway class: Palmitate Biosynthesis
Linked pathways: an acetoacetyl-[acp] -> fatty acid biosynthesis initiation I
Evidence in the reference record: computational
